L-valine biosynthesis in Anaerosporomusa subterranea

Class: Amino-acid biosynthesis. Proteins placed by automatic annotation (unreviewed entries).

Sub-pathway: L-valine from pyruvate
Step 1 of 4: acetolactate synthase (EC 2.2.1.6). Genes: AXX12_11800 (A0A154BPN7), AXX12_11795 (A0A154BPT2), AXX12_17320 (A0A154BV65), AXX12_17310 (A0A154BVL8)
  2 pyruvate + H(+) = (2S)-2-acetolactate + CO2 [RHEA:25249]
Step 2 of 4: ketol-acid reductoisomerase (NADP(+)) (EC 1.1.1.86); ketol-acid reductoisomerase [NAD(P)(+)] (EC 1.1.1.383). Genes: ilvC (AXX12_17315, A0A154BV56)
  (2R)-2,3-dihydroxy-3-methylbutanoate + NADP(+) = (2S)-2-acetolactate + NADPH + H(+) [RHEA:22068]
  (2R,3R)-2,3-dihydroxy-3-methylpentanoate + NADP(+) = (S)-2-ethyl-2-hydroxy-3-oxobutanoate + NADPH + H(+) [RHEA:13493]
Step 3 of 4: dihydroxy-acid dehydratase (EC 4.2.1.9). Genes: ilvD (AXX12_16105, A0A154BLA1), ilvD (AXX12_18315, A0A154BSJ0)
  (2R)-2,3-dihydroxy-3-methylbutanoate = 3-methyl-2-oxobutanoate + H2O [RHEA:24809]
  (2R,3R)-2,3-dihydroxy-3-methylpentanoate = (S)-3-methyl-2-oxopentanoate + H2O [RHEA:27694]
Step 4 of 4: branched-chain-amino-acid transaminase (EC 2.6.1.42). Genes: AXX12_17930 (A0A154BV35)
  L-isoleucine + 2-oxoglutarate = (S)-3-methyl-2-oxopentanoate + L-glutamate [RHEA:24801]
  L-valine + 2-oxoglutarate = 3-methyl-2-oxobutanoate + L-glutamate [RHEA:24813]
  L-leucine + 2-oxoglutarate = 4-methyl-2-oxopentanoate + L-glutamate [RHEA:18321]
